Organism: Periweissella cryptocerci 26KH-42, genome GCF_004358325.1 (Bacilli); 7 of 11 orthologous groups of one pathway present.

- Upp, Uracil phosphoribosyltransferase (COG0035; EC 2.4.2.9): EQG49_RS09745 (WP_133363800.1, 209 aa)
- PyrR, Uracil phosphoribosyltransferase (COG2065; EC 2.4.2.9): EQG49_RS12370 (WP_133364270.1, 171 aa)
- Udk, Uridine kinase (COG0572; EC 2.7.1.48): EQG49_RS00985 (WP_133362209.1, 214 aa), EQG49_RS01045 (WP_279232828.1, 218 aa)
- NrdB, Ribonucleotide reductase beta subunit (COG0208; EC 1.17.4.1): EQG49_RS04695 (WP_133362891.1, 321 aa)
- NrdA, Ribonucleotide reductase alpha subunit (COG0209; EC 1.17.4.1): EQG49_RS03440 (WP_133362656.1, 732 aa), EQG49_RS04690 (WP_133362890.1, 721 aa)
- Tdk, Thymidine kinase (COG1435; EC 2.7.1.21): EQG49_RS09715 (WP_133363795.1, 194 aa)
- URH1, Pyrimidine-specific ribonucleoside hydrolase (COG1957; EC 3.2.2.8): EQG49_RS06090 (WP_133363136.1, 306 aa), EQG49_RS07675 (WP_133363424.1, 330 aa), EQG49_RS10680 (WP_133363950.1, 306 aa), EQG49_RS10720 (WP_133363958.1, 305 aa)
Not found in this genome: Cdd (COG0295), SsnA (COG0402), DeoA (COG0213), Udp (COG2820)

Pathway or system: Pyrimidine salvage.
